Citric acid cycle in Porphyromonas gingivalis TDC60
Subsystem of AGORA2 Porphyromonas gingivalis TDC60, a genome-scale metabolic model of Porphyromonas gingivalis TDC60, version 2.01. It holds 17 reactions and 14 genes.
Reactions are grouped by the subsystem they have in other AGORA2 strains.

reaction | equation | compartment | EC | gene rule | PMID
OOR2r: 2-oxoglutarate synthase (rev) | CO2 + Reduced ferredoxin + Succinyl-CoA <=> 2-Oxoglutarate + CoA + Oxidized ferredoxin + H+ | cytoplasm | 1.2.7.3 | 1030843.3.1507_14.peg or 1030843.3.1508_15.peg or 1030843.3.72_14.peg | -
SUCD4: succinate dehyrdogenase | FADH2 + Ubiquinone-8 <=> FAD + Ubiquinol-8 | cytoplasm | 1.3.99.1 | PGTDC60_RS03000 and PGTDC60_RS03005 | -
ACONT: Aconitase | Citrate <=> Isocitrate | cytoplasm | 4.2.1.3 | - | -
ACONTb: aconitase (half-reaction B, Isocitrate hydro-lyase) | cis-Aconitate + H2O <=> Isocitrate | cytoplasm | 4.2.1.3 | - | -
ICDHy: Isocitrate Dehydrogenase (NADP) | Isocitrate + NADP+ => 2-Oxoglutarate + CO2 + NADPH | cytoplasm | 1.1.1.42 | - | -
ACONTa: aconitase (half-reaction A, Citrate hydro-lyase) | Citrate <=> cis-Aconitate + H2O | cytoplasm | 4.2.1.3 | - | -
CS: citrate synthase | Acetyl-CoA + H2O + Oxaloacetate => Citrate + CoA + H+ | cytoplasm | 2.3.3.1, 2.3.3.16, 2.3.3.3 | - | -
FRD2: fumarate reductase | Fumarate + Menaquinol 8 => Menaquinone 8 + Succinate | cytoplasm | 1.3.99.1 | 1030843.3.659_25_32.peg or 1030843.3.660_22.peg or 1030843.3.661_23.peg | -
SUCDimq: succinate dehydrogenase (irreversible) (menaquinone8) | Menaquinone 8 + Succinate => Fumarate + Menaquinol 8 | cytoplasm | - | 1030843.3.659_25_32.peg | -
FRD3: fumarate reductase | 2-Demethylmenaquinol 8 + Fumarate => 2-Demethylmenaquinone 8 + Succinate | cytoplasm | 1.3.99.1 | 1030843.3.659_25_32.peg or 1030843.3.660_22.peg or 1030843.3.661_23.peg | -
SUCD1: succinate dehydrogenase | FAD + Succinate <=> FADH2 + Fumarate | cytoplasm | 1.3.5.2 | PGTDC60_RS03005 and PGTDC60_RS03000 and unknown gene | -
FRD7: fumarate reductase | Fumarate + Ubiquinol-8 => Ubiquinone-8 + Succinate | cytoplasm | 1.3.99.1 | - | -
SUCDi: succinate dehydrogenase (irreversible) | Ubiquinone-8 + Succinate => Fumarate + Ubiquinol-8 | cytoplasm | 1.3.5.2 | 1030843.3.659_25_32.peg | -
FUM: Fumarase | Fumarate + H2O <=> L-malate | cytoplasm | 4.2.1.2 | 1030843.3.1966_34.peg or 1030843.3.531_36.peg | -
MDH: Malate Dehydrogenase | L-malate + NAD+ <=> H+ + NADH + Oxaloacetate | cytoplasm | 1.1.1.299, 1.1.1.37 | 1030843.3.205_38.peg | -
OAACLi: ITP oxaloacetate carboxy lyase adding ITP phosphoenolpyruvate forming, irreversible | ITP(3-) + Oxaloacetate => CO2 + IDP(3-) + Phosphoenolpyruvate | cytoplasm | - | WP_013815179.1 or PGTDC60_RS00485 | -
PPCK: phosphoenolpyruvate carboxykinase | ATP + Oxaloacetate => ADP + CO2 + Phosphoenolpyruvate | cytoplasm | 4.1.1.49 | 1030843.3.596_20.peg | -

Genes: 1030843.3.659_25_32.peg, 1030843.3.660_22.peg, 1030843.3.661_23.peg, 1030843.3.1966_34.peg, 1030843.3.531_36.peg, 1030843.3.205_38.peg, WP_013815179.1, PGTDC60_RS00485, 1030843.3.1507_14.peg, 1030843.3.1508_15.peg, 1030843.3.72_14.peg, 1030843.3.596_20.peg, PGTDC60_RS03005, PGTDC60_RS03000